A KEGG organism pathway
Organism: Myroides sp. A21 (Prokaryotes > Bacteria > Bacteroidota > Myroides)
Projected from a reference pathway through KEGG orthologs, so not all of it need apply to this organism.

## Reactions
L-Aspartate => 4-Phospho-L-aspartate. ATP + L-Aspartate <=> ADP + 4-Phospho-L-aspartate (R00480, EC 2.7.2.4). Catalysed by aspartate kinase: lysC (MYRA21_1360), MYRA21_1960; bifunctional aspartokinase / homoserine dehydrogenase 1: thrA (MYRA21_1476), thrA (MYRA21_2670).
Sulfate => Adenylyl sulfate. ATP + Sulfate <=> Diphosphate + Adenylyl sulfate (R00529, EC 2.7.7.4). Catalysed by sulfate adenylyltransferase subunit 1: cysNC (MYRA21_3027); sulfate adenylyltransferase subunit 2: cysD (MYRA21_3028).
Pyruvate + L-Aspartate 4-semialdehyde => (2S,4S)-4-Hydroxy-2,3,4,5-tetrahydrodipicolinate. L-Aspartate 4-semialdehyde + Pyruvate <=> (2S,4S)-4-Hydroxy-2,3,4,5-tetrahydrodipicolinate + H2O (R10147, EC 4.3.3.7). Catalysed by 4-hydroxy-tetrahydrodipicolinate synthase: dapA (MYRA21_0412).
(2S,4S)-4-Hydroxy-2,3,4,5-tetrahydrodipicolinate => 2,3,4,5-Tetrahydrodipicolinate. 2,3,4,5-Tetrahydrodipicolinate + NAD+ + H2O <=> (2S,4S)-4-Hydroxy-2,3,4,5-tetrahydrodipicolinate + NADH + H+ (R04198, EC 1.17.1.8). Catalysed by 4-hydroxy-tetrahydrodipicolinate reductase: dapB (MYRA21_2010).
(2S,4S)-4-Hydroxy-2,3,4,5-tetrahydrodipicolinate => 2,3,4,5-Tetrahydrodipicolinate. 2,3,4,5-Tetrahydrodipicolinate + NADP+ + H2O <=> (2S,4S)-4-Hydroxy-2,3,4,5-tetrahydrodipicolinate + NADPH + H+ (R04199, EC 1.17.1.8). Catalysed by 4-hydroxy-tetrahydrodipicolinate reductase: dapB.

## Other genes on the map
asd (MYRA21_1435): aspartate-semialdehyde dehydrogenase (peptidoglycan organisms) [K00133; EC 1.2.1.11]

Name of this pathway: Monobactam biosynthesis - Myroides sp. A21
KEGG pathway myr00261
Class: Metabolism > Biosynthesis of other secondary metabolites

Monobactams are beta-lactam antibiotics containing a monocyclic beta-lactam nucleus, which is structurally different from penicillin and cephalosporin core structures with another fused ring. This diagram shows biosynthesis of nocardicin A, a naturally occurring monobactam, via the pentapeptide formed by condensation of L-4-hydroxyphenylglycine (L-pHPG), L-arginine and L-serine. Other naturally occurring monobactams are also shown but the biosynthetic pathway is not yet fully characterized. Sulfazecin and other 3-aminomonobactamic acid derivatives are derived from serine or threonine, and tabtoxinine-beta-lactam is a phytotoxin. Aztreonam, a synthetic monobactam originally isolated as SQ 26,180 from Chromobacterium violaceum, is the first clinically used monobactam.
